Pathway: Two-component system - Corynebacterium sanguinis
KEGG pathway csan02020
Organism: Corynebacterium sanguinis (Prokaryotes > Bacteria > Actinomycetota > Corynebacterium)
Derived from the reference map by orthology, which does not show that the pathway is active here.
Class: Environmental Information Processing > Signal transduction

Interactions and regulation (reference wiring, genes placed by orthology)
Key: -> activation, -| inhibition, => induced expression, =| repressed expression, --- binding, -+- dissociation, ..> indirect effect, -/- lost interaction, ... state change.
Orthophosphate is linked to E3227_02840 [senX3] (relation type not given)
E3227_02840 [senX3] -> E3227_02835 [regX3] (phosphorylation)
E3227_02835 [regX3] => pstS/E3227_05075 [pstS]; E3227_02840 [senX3]
E3227_01495 [mtrB] -> E3227_01500 [mtrA] (phosphorylation)
E3227_01500 [mtrA] => dnaA

Genes
E3227_06575: phosphodiesterase [K01113; EC 3.1.3.1]
[EC:3.1.3.1]
E3227_02840: sensor histidine kinase [K07768; EC 2.7.13.3]
E3227_02835: response regulator transcription factor [K07776]
E3227_05075: phosphate ABC transporter substrate-binding protein [K02040]
pstS (E3227_05830): phosphate ABC transporter substrate-binding protein PstS [K02040]
E3227_09120: heme
E3227_00595: PDZ domain-containing protein [K08372; EC 3.4.21.-]
E3227_01495: HAMP domain-containing histidine kinase [K07654; EC 2.7.13.3]
E3227_01500: response regulator transcription factor [K07670]
dnaA (E3227_04040): chromosomal replication initiator protein DnaA [K02313]
E3227_03205: TadA family conjugal transfer-associated ATPase [K02283; EC 7.4.2.8]
E3227_03200: hypothetical protein [K12510]
E3227_03195: type II secretion protein F [K12511]
E3227_08010: P-II family nitrogen regulator [K04751]
glnA (E3227_01725): type I glutamate--ammonia ligase [K01915; EC 6.3.1.2]
glnA (E3227_07270): type I glutamate--ammonia ligase [K01915; EC 6.3.1.2]
glnA (E3227_07325): type I glutamate--ammonia ligase [K01915; EC 6.3.1.2]
E3227_00375: acetyl-CoA C-acyltransferase [K00626; EC 2.3.1.9]
E3227_06535: acetyl-CoA C-acyltransferase [K00626; EC 2.3.1.9]
E3227_07350: acetyl-CoA C-acetyltransferase [K00626; EC 2.3.1.9]
E3227_03250: Crp/Fnr family transcriptional regulator [K10914]
E3227_03790: glutaminase [K01425; EC 3.5.1.2]
E3227_01070: cytochrome ubiquinol oxidase subunit I [K00425; EC 7.1.1.7]
E3227_09965: cytochrome ubiquinol oxidase subunit I [K00425; EC 7.1.1.7]
cydB (E3227_01065): cytochrome d ubiquinol oxidase subunit II [K00426; EC 7.1.1.7]
cydB (E3227_09970): cytochrome d ubiquinol oxidase subunit II [K00426; EC 7.1.1.7]
E3227_07215: low molecular weight phosphotyrosine protein phosphatase [K25307; EC 3.1.3.48]
